Organism: Aptenodytes forsteri. Proteins placed by automatic annotation (unreviewed entries).

Sub-pathway: L-serine from 3-phospho-D-glycerate
Step 2 of 3: phosphoserine transaminase (EC 2.6.1.52). Genes: AS27_02925 (A0A087RDP1)
  O-phospho-L-serine + 2-oxoglutarate = 3-phosphooxypyruvate + L-glutamate [RHEA:14329]
Step 3 of 3: phosphoserine phosphatase (EC 3.1.3.3). Genes: AS27_04303 (A0A087QK46)
  O-phospho-D-serine + H2O = D-serine + phosphate [RHEA:24873]
  O-phospho-L-serine + H2O = L-serine + phosphate [RHEA:21208]

Pathway: L-serine biosynthesis (amino-acid biosynthesis) in Aptenodytes forsteri.
